Lipopolysaccharide biosynthesis in Croceimicrobium hydrocarbonivorans

Class: Bacterial outer membrane biogenesis. Proteins placed by automatic annotation (unreviewed entries).

Member: 3-deoxy-8-phosphooctulonate synthase (EC 2.5.1.55). Genes: kdsA (H4K34_17015, A0A7H0VEA3)
  D-arabinose 5-phosphate + phosphoenolpyruvate + H2O = 3-deoxy-alpha-D-manno-2-octulosonate-8-phosphate + phosphate [RHEA:14053]
